Streptomycin biosynthesis - Urechidicola croceus
KEGG pathway lul00521
Organism: Urechidicola croceus (Prokaryotes > Bacteria > Bacteroidota > Urechidicola)
Projected from a reference pathway through KEGG orthologs, so not all of it need apply to this organism.
Only part of this genome's gene assignments is listed here.
Class: Metabolism > Biosynthesis of other secondary metabolites

dTDP-L-Rha biosynthesis, Glc-1P => dTDP-L-Rha (module M00793, complete in this genome):
1. D-Glucose 1-phosphate => dTDP-glucose. dTTP + D-Glucose 1-phosphate <=> Diphosphate + dTDP-glucose (R02328, EC 2.7.7.24). Catalysed by glucose-1-phosphate thymidylyltransferase: LPB138_10880, LPB138_11070.
2. dTDP-glucose => dTDP-4-oxo-6-deoxy-D-glucose. dTDP-glucose <=> dTDP-4-oxo-6-deoxy-D-glucose + H2O (R06513, EC 4.2.1.46). Catalysed by dTDP-glucose 4,6-dehydratase: LPB138_10875.
3. dTDP-4-oxo-6-deoxy-D-glucose <=> dTDP-4-dehydro-beta-L-rhamnose (R06514, EC 5.1.3.13). Catalysed by dTDP-4-dehydrorhamnose 3,5-epimerase: LPB138_10885.
4. dTDP-4-dehydro-beta-L-rhamnose => dTDP-L-rhamnose. dTDP-L-rhamnose + NADP+ <=> dTDP-4-dehydro-beta-L-rhamnose + NADPH + H+ (R02777, EC 1.1.1.133). Catalysed by dTDP-4-dehydrorhamnose reductase: LPB138_10890.

Further reactions:
- D-Glucose 1-phosphate <=> D-Glucose 6-phosphate (R08639, EC 5.4.2.2). Catalysed by phosphoglucomutase: LPB138_00365.
- D-Glucose => D-Glucose 6-phosphate. ATP + D-Glucose <=> ADP + D-Glucose 6-phosphate (R00299, EC 2.7.1.2). Catalysed by glucokinase: LPB138_08385.

Modules complete in this genome:
- dTDP-L-Rha biosynthesis, Glc-1P => dTDP-L-Rha (M00793)
